Drug metabolism - other enzymes in unclassified ML615J-28 Tenericutes (metagenomic species pangenome msp_1999)
Subsystem of Gut microbiome atlas model msp_1999, a genome-scale metabolic model of unclassified ML615J-28 Tenericutes (metagenomic species pangenome msp_1999). It holds 8 reactions.
The model file names no subsystems; reactions are grouped by the subsystem or pathway that their identifiers have in BiGG, VMH, KEGG or MetaCyc, so a group may be only a fragment of its pathway.

1. 5'-deoxy-5-fluorocytidine aminohydrolase (rxn11749), EC 3.5.4.5
   NH3 + Doxifluridine => H2O + H+ + 5'-Deoxy-5-fluorocytidine  (cytosol)

2. 5-fluorouridine:phosphate alpha-D-ribosyltransferase (rxn11757), EC 2.4.2.3
   Ribose 1-phosphate + 5-FU <=> Phosphate + H+ + 5-Fluorouridine  (cytosol)

3. ATP:5-fluorouridine 5'-phosphotransferase (rxn11760), EC 2.7.1.48
   ATP + 5-Fluorouridine <=> ADP + 5-Fluorouridine monophosphate  (cytosol)

4. ATP:5-fluorodeoxyuridine 5'-phosphotransferase (rxn11761), EC 2.7.1.21
   ATP + Floxuridine => ADP + 5-Fluorodeoxyuridine monophosphate  (cytosol)

5. 6-thioinosine 5'-monophosphate:diphosphate (rxn11765), EC 2.4.2.8
   PRPP + Mercaptopurine <=> PPi + 6-Thioinosine 5'-monophosphate  (cytosol)

6. 6-methylthiopurine 5'-monophosphate ribonucleotide:diphosphate (rxn11766), EC 2.4.2.8
   PRPP + 6-Methylmercaptopurine => PPi + 6-Methylthioinosine-5'-monophosphate  (cytosol)

7. 6-thioguanosine monophosphate:diphosphate (rxn11773), EC 2.4.2.8
   PRPP + Thioguanine <=> PPi + 6-Thioguanosine monophosphate  (cytosol)

8. 6-thioxanthine 5'-monophosphate:L-glutamine amido-ligase (rxn11772), EC 6.3.5.2
   PPi + AMP + L-Glutamate + H+ + 6-Thioguanosine monophosphate => H2O + ATP + L-Glutamine + 6-Thioxanthine 5'-monophosphate  (cytosol)